Phosphatidylinositol phosphate biosynthesis in Eubucco bourcierii

Class: Phospholipid metabolism. Proteins placed by automatic annotation (unreviewed entries).

Member: phosphatidylinositol-4,5-bisphosphate 3-kinase (EC 2.7.1.153); non-specific serine/threonine protein kinase (EC 2.7.11.1); phosphatidylinositol 3-kinase (EC 2.7.1.137); phosphatidylinositol-4-phosphate 3-kinase (EC 2.7.1.154). Genes: Pik3cg (EUBBOU_R00716, A0A7K8Y5C4)
  a 1,2-diacyl-sn-glycero-3-phospho-(1D-myo-inositol-4,5-bisphosphate) + ATP = a 1,2-diacyl-sn-glycero-3-phospho-(1D-myo-inositol-3,4,5-trisphosphate) + ADP + H(+) [RHEA:21292]
  L-seryl-[protein] + ATP = O-phospho-L-seryl-[protein] + ADP + H(+) [RHEA:17989]
  a 1,2-diacyl-sn-glycero-3-phospho-(1D-myo-inositol) + ATP = a 1,2-diacyl-sn-glycero-3-phospho-(1D-myo-inositol-3-phosphate) + ADP + H(+) [RHEA:12709]
  a 1,2-diacyl-sn-glycero-3-phospho-(1D-myo-inositol 4-phosphate) + ATP = a 1,2-diacyl-sn-glycero-3-phospho-(1D-myo-inositol-3,4-bisphosphate) + ADP + H(+) [RHEA:18373]
Member: phosphatidylinositol-4,5-bisphosphate 3-kinase (EC 2.7.1.153); phosphatidylinositol 3-kinase (EC 2.7.1.137). Genes: Pik3cd (EUBBOU_R01547, A0A7K8Y322)
  a 1,2-diacyl-sn-glycero-3-phospho-(1D-myo-inositol-4,5-bisphosphate) + ATP = a 1,2-diacyl-sn-glycero-3-phospho-(1D-myo-inositol-3,4,5-trisphosphate) + ADP + H(+) [RHEA:21292]
  1-octadecanoyl-2-(5Z,8Z,11Z,14Z)-eicosatetraenoyl-sn-glycero-3-phospho-1D-myo-inositol 4,5-bisphosphate + ATP = 1-octadecanoyl-2-(5Z,8Z,11Z,14Z-eicosatetraenoyl)-sn-glycero-3-phospho-(1D-myo-inositol 3,4,5-triphosphate) + ADP + H(+) [RHEA:43396]
  a 1,2-diacyl-sn-glycero-3-phospho-(1D-myo-inositol) + ATP = a 1,2-diacyl-sn-glycero-3-phospho-(1D-myo-inositol-3-phosphate) + ADP + H(+) [RHEA:12709]
